# Protein homeostasis > ubiquitin-proteasome system > ubiquitin-fold protein conjugation > RUB/NEDD8 conjugation (neddylation)

Organism: Digitaria exilis
Source: MapMan bin assignment (PLAZA 5.0)

Protein homeostasis > ubiquitin-proteasome system > ubiquitin-fold protein conjugation > RUB/NEDD8 conjugation (neddylation) > RUB activating E1 heterodimer (3):
Dexi5A01G0012560, Dexi9B01G0003060, Dexi9A01G0003320

Protein homeostasis > ubiquitin-proteasome system > ubiquitin-fold protein conjugation > RUB/NEDD8 conjugation (neddylation) > RUB conjugation E2 protein (RCE1) (4):
Dexi2A01G0012780 Dexi2B01G0011970 Dexi6A01G0012000 Dexi6B01G0010220

Protein homeostasis > ubiquitin-proteasome system > ubiquitin-fold protein conjugation > RUB/NEDD8 conjugation (neddylation) > RUB ligase E3 activities (3):
Dexi1A01G0024820, Dexi4A01G0009400, Dexi4B01G0009770

Identifier: 19.2.2.3
Parent bin: Protein homeostasis > ubiquitin-proteasome system > ubiquitin-fold protein conjugation
Child terms with annotated genes: Protein homeostasis > ubiquitin-proteasome system > ubiquitin-fold protein conjugation > RUB/NEDD8 conjugation (neddylation) > RUB activating E1 heterodimer (3); Protein homeostasis > ubiquitin-proteasome system > ubiquitin-fold protein conjugation > RUB/NEDD8 conjugation (neddylation) > RUB conjugation E2 protein (RCE1) (4); Protein homeostasis > ubiquitin-proteasome system > ubiquitin-fold protein conjugation > RUB/NEDD8 conjugation (neddylation) > RUB ligase E3 activities (3)
